Tricarboxylic acid cycle in Paraburkholderia lycopersici

Class: Carbohydrate metabolism. Proteins placed by automatic annotation (unreviewed entries).

Sub-pathway: (S)-malate from fumarate
Step 1 of 1: fumarate hydratase (EC 4.2.1.2). Genes: fumC (SAMN05421548_12136, A0A1G6VJR6)
  (S)-malate = fumarate + H2O [RHEA:12460]

Sub-pathway: oxaloacetate from (S)-malate (quinone route)
Step 1 of 1: malate dehydrogenase (quinone) (EC 1.1.5.4). Genes: mqo (SAMN05421548_1093, A0A1G6NBS4)
  (S)-malate + a quinone = a quinol + oxaloacetate [RHEA:46012]

Sub-pathway: isocitrate from oxaloacetate
Step 1 of 2: citrate synthase (unknown stereospecificity) (EC 2.3.3.16); citrate (Si)-synthase (EC 2.3.3.1); 2-methylcitrate synthase (EC 2.3.3.5). Genes: SAMN05421548_12527 (A0A1G6XG38)
  oxaloacetate + acetyl-CoA + H2O = citrate + CoA + H(+) [RHEA:16845]
  propanoyl-CoA + oxaloacetate + H2O = (2S,3S)-2-methylcitrate + CoA + H(+) [RHEA:23780]
Step 2 of 2: aconitate hydratase (EC 4.2.1.3). Genes: SAMN05421548_13644 (A0A1G7B155)
  citrate = D-threo-isocitrate [RHEA:10336]
Step 2 of 2: aconitate hydratase (EC 4.2.1.3); 2-methylisocitrate dehydratase (EC 4.2.1.99). Genes: SAMN05421548_110192 (A0A1G6PLU8)
  citrate = D-threo-isocitrate [RHEA:10336]
  (2S,3R)-3-hydroxybutane-1,2,3-tricarboxylate = 2-methyl-cis-aconitate + H2O [RHEA:17941]

Sub-pathway: succinate from succinyl-CoA (ligase route)
Step 1 of 1: succinate--CoA ligase (ADP-forming) (EC 6.2.1.5); succinate--CoA ligase (GDP-forming) (EC 6.2.1.4). Genes: sucD (SAMN05421548_105255, A0A1G6KJM7), sucC (SAMN05421548_105256, A0A1G6KK54)
  succinate + ATP + CoA = succinyl-CoA + ADP + phosphate [RHEA:17661]
  GTP + succinate + CoA = succinyl-CoA + GDP + phosphate [RHEA:22120]

Not placed at a step:
Other members. Genes: SAMN05421548_105151 (A0A1G6K9Z6), SAMN05421548_119113 (A0A1G6UVH5), SAMN05421548_13722 (A0A1G7B2K0), SAMN05421548_1712 (A0A1G7DN84)
